7-cyano-7-deazaguanine biosynthesis in Turneriella parva DSM 21527

Class: Purine metabolism. Proteins placed by automatic annotation (unreviewed entries).

Member: 6-carboxytetrahydropterin synthase (EC 4.1.2.50). Genes: Turpa_0026 (I4BC21)
  7,8-dihydroneopterin 3'-triphosphate + H2O = 6-carboxy-5,6,7,8-tetrahydropterin + triphosphate + acetaldehyde + 2 H(+) [RHEA:27966]
Member: 7-carboxy-7-deazaguanine synthase (EC 4.3.99.3). Genes: queE (Turpa_0025, I4BC20)
  6-carboxy-5,6,7,8-tetrahydropterin + H(+) = 7-carboxy-7-carbaguanine + NH4(+) [RHEA:27974]
Member: 7-cyano-7-deazaguanine synthase (EC 6.3.4.20). Genes: queC (Turpa_0027, I4BC22)
  7-carboxy-7-carbaguanine + NH4(+) + 2 ATP = 7-cyano-7-carbaguanine + 2 AMP + 2 diphosphate + 2 H(+) [RHEA:27982]
